Choline biosynthesis I

Organism: Cucumis melo
Source: Plant Reactome R-CML-1119556; GO: choline biosynthetic process (GO:0042425)

Inferred computationally, by protein orthology, from the curated rice pathway; names of forms and residue numbers follow that pathway's proteins.

Parent pathway: Fatty acid and lipid metabolism

Steps in order:

Step 1. L-serine->ethanolamine+CO2
Equation: L-Ser → ETA + CO2
Location: cytosol
Enzyme or catalyst: MELO3C008357.2, carboxy-lyase activity (EC 4.1.1)
Where:
  L-Ser = L-serine zwitterion
  ETA = ethanolaminium(1+)
Followed by: step 2

Step 2. ethanolamine+ATP->phosphoryl-ethanolamine+ADP
Equation: ETA + ATP → PETA + ADP
Location: cytosol
Enzyme or catalyst: Ethanolamine kinase, ethanolamine kinase activity (EC 2.7.1.82)
Where:
  PETA = O-phosphoethanolamine
  Ethanolamine kinase = any of Homologues of Ethanolamine kinase, LOC103501288
  Homologues of Ethanolamine kinase = any of LOC103489532, LOC103500399
Followed by: step 3

Step 3. phosphoryl-ethanolamine+SAM->N-methylethanolamine phosphate+SAH
Equation: PETA + AdoMet → N-methylethanolamine phosphate + AdoHcy
Location: cytosol
Where:
  AdoMet = S-adenosyl-L-methionine zwitterion
  AdoHcy = S-adenosyl-L-homocysteine zwitterion
Followed by: step 4

Step 4. N-methylethanolamine phosphate+SAM->N-dimethylethanolamine phosphate+SAH
Equation: N-methylethanolamine phosphate + AdoMet → N,N-dimethylethanolamine phosphate + AdoHcy
Location: cytosol
Enzyme or catalyst: Homologues of Phosphoethanolamine N-methyltransferase, phosphoethanolamine N-methyltransferase activity (EC 2.1.1.103)
Where:
  Homologues of Phosphoethanolamine N-methyltransferase = any of MELO3C017356.2, LOC103502109
Followed by: step 5

Step 5. N-dimethylethanolamine phosphate+SAM->phosphoryl-choline+SAH
Equation: N,N-dimethylethanolamine phosphate + AdoMet → ChoP + AdoHcy
Location: cytosol
Where:
  ChoP = phosphocholine

Participating genes (6): LOC103489532, LOC103500399, LOC103501288, LOC103502109, MELO3C008357.2, MELO3C017356.2